Coenzyme A biosynthesis in Xylanimonas protaetiae

Class: Cofactor biosynthesis. Proteins placed by automatic annotation (unreviewed entries).

Sub-pathway: CoA from (R)-pantothenate
Step 1 of 5: pantothenate kinase (EC 2.7.1.33). Genes: coaA (ET471_08760, A0A4P6FMF2)
  (R)-pantothenate + ATP = (R)-4'-phosphopantothenate + ADP + H(+) [RHEA:16373]
Step 3 of 5: phosphopantothenoylcysteine decarboxylase (EC 4.1.1.36); phosphopantothenate--cysteine ligase (CTP) (EC 6.3.2.5). Genes: coaBC (ET471_14410, A0A4P6FKC3)
  N-[(R)-4-phosphopantothenoyl]-L-cysteine + H(+) = (R)-4'-phosphopantetheine + CO2 [RHEA:16793]
  (R)-4'-phosphopantothenate + L-cysteine + CTP = N-[(R)-4-phosphopantothenoyl]-L-cysteine + CMP + diphosphate + H(+) [RHEA:19397]
Step 4 of 5: pantetheine-phosphate adenylyltransferase (EC 2.7.7.3). Genes: coaD (ET471_17255, A0A4P6F6F3)
  (R)-4'-phosphopantetheine + ATP + H(+) = 3'-dephospho-CoA + diphosphate [RHEA:19801]
Step 5 of 5: dephospho-CoA kinase (EC 2.7.1.24). Genes: coaE (ET471_13380, A0A4P6F7Q2)
  3'-dephospho-CoA + ATP = ADP + CoA + H(+) [RHEA:18245]
